Carbohydrate-active enzymes of one genome, by CAZy family (locus or protein name [GenBank protein]).
Glycoside Hydrolases (GH) in 7 proteins; GlycosylTransferases (GT) in 24 proteins; Carbohydrate Esterases (CE) in 2 proteins; Carbohydrate-Binding Modules (CBM) in 5 proteins

GH3
  RZ69_01850 [AKO49180.1]
GH23
  RZ69_07295 (MltC) [AKO50120.1]
  RZ69_05515 [AKO49809.1]
  RZ69_05005 [AKO49724.1]
  RZ69_02895 [AKO49363.1]
GH102
  RZ69_05835 [AKO49864.1]
GHnc
  RZ69_07005 [AKO50066.1]
GT2
  RZ69_03230 [AKO50196.1]
  RZ69_01335 [AKO49093.1]
  RZ69_03235 [AKO49422.1]
  RZ69_01715 [AKO49159.1]
  RZ69_04220 [AKO49589.1]
GT8
  RZ69_03750 (fragment) [AKO49511.1]
  RZ69_03755 (fragment) [AKO49512.1]
GT9
  RZ69_01635 [AKO49144.1]
  RZ69_02305 [AKO49259.1]
  RZ69_04225 [AKO49590.1]
GT19
  RZ69_03080 (LpxB) [AKO49396.1]
GT25
  RZ69_03220 [AKO49421.1]
GT26
  RZ69_06640 [AKO50002.1]
GT28
  RZ69_03000 (MurG) [AKO49384.1]
GT30
  RZ69_01680 [AKO50176.1]
GT41
  RZ69_06850 [AKO50040.1]
GT51
  RZ69_01560 [AKO49132.1]
GT56
  RZ69_06650 [AKO50004.1]
GT80
  RZ69_00200 [AKO48908.1]
GT100
  RZ69_02430 [AKO49282.1]
GT119
  RZ69_07355 [AKO50132.1]
  RZ69_00830 [AKO50170.1]
GT120
  RZ69_06645 [AKO50003.1]
GT129
  RZ69_03225 [AKO50195.1]
CE9
  RZ69_06685 (NagA) [AKO50010.1]
CE11
  RZ69_02970 (LpxC) [AKO49378.1]
CBM13
  RZ69_02665 (fragment) [AKO50190.1]
CBM50
  RZ69_02710 [AKO49334.1]
  RZ69_02705 [AKO49333.1]
  RZ69_02360 [AKO49269.1]
  RZ69_01660 [AKO49149.1]

This is [Haemophilus] ducreyi GU9.